Strigolactone signaling

Organism: Eragrostis curvula
Source: Plant Reactome R-ECU-5654828; GO: response to strigolactone (GO:1902347)

Inferred computationally, by protein orthology, from the curated rice pathway; names of forms and residue numbers follow that pathway's proteins.

Parent pathway: Hormone signaling, transport, and metabolism; Shoot gravitropism: development, growth, and architecture of shoot in response to gravity
Sub-pathways:
- Strigolactone biosynthesis

Steps (the source gives no order; links and order are inferred where one step's product is used by another):

1. DWARF3 (D3) [nucleoplasm]->D53/D3 complex [nucleoplasm]
Reaction: EJB05_46195 + Homologues of DWARF53 (D53) => D53/D3 complex
Takes place in: nucleoplasm
Where:
  Homologues of DWARF53 (D53) = any of EJB05_30060, EJB05_53201, EJB05_30147
  D53/D3 complex = complex of EJB05_46195, Homologues of DWARF53 (D53)
Follows, from another pathway: Expression of DWARF3 (in Strigolactone-mediated axillary bud dormancy and suppression of tillering)
Followed by: step 2, step 4

2. Formation of D53 repressor complex
Reaction: D53/D3 complex + TPL/TPR => D3/D53/TPR:TPL complex
Takes place in: nucleoplasm
Where:
  TPL/TPR = any of EJB05_32112, EJB05_09361, EJB05_07303
  D3/D53/TPR:TPL complex = complex of TPL/TPR, D53/D3 complex

3. Strigolactone (SL) binds to its receptor D14
Reaction: EJB05_07653 + strigolactone => Strigolactone D14 complex
Takes place in: nucleoplasm
Where:
  Strigolactone D14 complex = complex of strigolactone, EJB05_07653
Followed by: step 4

4. Ubiquitination of D53 in response to SL availability.
Reaction: Ubiquitination complex + E2 + D53/D3 complex + Strigolactone D14 complex => D53/Ubiquitination complex
Takes place in: nucleoplasm
Where:
  E2 = any of EJB05_17606, Homologues of E2 like
  Homologues of E2 like = any of EJB05_42407, EJB05_55928
  D53/Ubiquitination complex = complex of EJB05_46195, Homologues of DWARF53 (D53), Ubiquitination complex, E2
Followed by: step 5

5. proteosome mediated degradation of D53
Reaction: D53/Ubiquitination complex => proteosome mediated degraded D53
Takes place in: nucleoplasm

6. Transcription of IPA1
Outputs: EJB05_48361
Takes place in: nucleoplasm
Inhibitors (-): Homologues of DWARF53 (D53)

Genes (sub-pathways included) (25): EJB05_07303, EJB05_07653, EJB05_09361, EJB05_17002, EJB05_17004, EJB05_17307, EJB05_17310, EJB05_17606, EJB05_24902, EJB05_27554, EJB05_27558, EJB05_27563, EJB05_28546, EJB05_30060, EJB05_30147, EJB05_32112, EJB05_38474, EJB05_42407, EJB05_46195, EJB05_48361, EJB05_50803, EJB05_53201, EJB05_55729, EJB05_55730, EJB05_55928